Cholesterol metabolism in Elachura formosa

Class: Steroid metabolism. Proteins placed by automatic annotation (unreviewed entries).

Member: galactosylceramidase (EC 3.2.1.46); glucosylceramidase (EC 3.2.1.45). Genes: Gba_1 (ELAFOR_R03998, A0A851USR2)
  a beta-D-galactosyl-(1<->1')-N-acylsphing-4-enine + H2O = D-galactose + an N-acylsphing-4-enine [RHEA:14297]
  cholesteryl 3-beta-D-glucoside + H2O = cholesterol + D-glucose [RHEA:11956]
  beta-D-glucosyl-N-(9Z-octadecenoyl)-sphing-4E-enine + cholesterol = N-(9Z-octadecenoyl)-sphing-4-enine + cholesteryl 3-beta-D-glucoside [RHEA:58324]
  a beta-D-galactosyl-(1<->1')-N-acylsphing-4-enine + cholesterol = cholesteryl 3-beta-D-galactoside + an N-acylsphing-4-enine [RHEA:70235]
  a beta-D-glucosyl-(1<->1')-N-acylsphing-4-enine + H2O = an N-acylsphing-4-enine + D-glucose [RHEA:13269]
  a beta-D-glucosyl-(1<->1')-N-acylsphing-4-enine + cholesterol = cholesteryl 3-beta-D-glucoside + an N-acylsphing-4-enine [RHEA:58264]
  1-(beta-D-galactosyl)-N-dodecanoylsphing-4-enine + cholesterol = cholesteryl 3-beta-D-galactoside + N-dodecanoylsphing-4-enine [RHEA:70255]
  beta-D-glucosyl-N-dodecanoylsphing-4-enine + cholesterol = N-dodecanoylsphing-4-enine + cholesteryl 3-beta-D-glucoside [RHEA:70307]
  a beta-D-xylosyl-(1<->1')-N-acylsphing-4-enine + cholesterol = cholesteryl 3-beta-D-xyloside + an N-acylsphing-4-enine [RHEA:70239]
  beta-D-glucosyl-N-octanoylsphing-4E-enine + cholesterol = N-octanoylsphing-4-enine + cholesteryl 3-beta-D-glucoside [RHEA:70303]
  beta-D-glucosyl-(1<->1')-N-(15Z-tetracosenoyl)-sphing-4-enine + cholesterol = N-(15Z-tetracosenoyl)-sphing-4-enine + cholesteryl 3-beta-D-glucoside [RHEA:70315]
  beta-D-xylosyl-(1<->1')-N-(9Z-octadecenoyl)-sphing-4-enine + cholesterol = cholesteryl 3-beta-D-xyloside + N-(9Z-octadecenoyl)-sphing-4-enine [RHEA:70251]
  beta-D-glucosyl-(1<->1)-N-octadecanoylsphing-4-enine + cholesterol = cholesteryl 3-beta-D-glucoside + N-octadecanoylsphing-4-enine [RHEA:70311]
Member: adrenodoxin-NADP(+) reductase (EC 1.18.1.6). Genes: Fdxr (ELAFOR_R02285, A0A851UI49)
  2 reduced [adrenodoxin] + NADP(+) + H(+) = 2 oxidized [adrenodoxin] + NADPH [RHEA:42312]
Member: glucosylceramidase (EC 3.2.1.45); galactosylceramidase (EC 3.2.1.46). Genes: Gba_2 (ELAFOR_R03999, A0A851UQ78)
  a beta-D-glucosyl-(1<->1')-N-acylsphing-4-enine + cholesterol = cholesteryl 3-beta-D-glucoside + an N-acylsphing-4-enine [RHEA:58264]
  a beta-D-glucosyl-(1<->1')-N-acylsphing-4-enine + H2O = an N-acylsphing-4-enine + D-glucose [RHEA:13269]
  cholesteryl 3-beta-D-glucoside + H2O = cholesterol + D-glucose [RHEA:11956]
  a beta-D-galactosyl-(1<->1')-N-acylsphing-4-enine + cholesterol = cholesteryl 3-beta-D-galactoside + an N-acylsphing-4-enine [RHEA:70235]
  a beta-D-galactosyl-(1<->1')-N-acylsphing-4-enine + H2O = D-galactose + an N-acylsphing-4-enine [RHEA:14297]
  beta-D-glucosyl-N-(9Z-octadecenoyl)-sphing-4E-enine + cholesterol = N-(9Z-octadecenoyl)-sphing-4-enine + cholesteryl 3-beta-D-glucoside [RHEA:58324]
  1-(beta-D-galactosyl)-N-dodecanoylsphing-4-enine + cholesterol = cholesteryl 3-beta-D-galactoside + N-dodecanoylsphing-4-enine [RHEA:70255]
  beta-D-glucosyl-N-dodecanoylsphing-4-enine + cholesterol = N-dodecanoylsphing-4-enine + cholesteryl 3-beta-D-glucoside [RHEA:70307]
  beta-D-glucosyl-N-octanoylsphing-4E-enine + cholesterol = N-octanoylsphing-4-enine + cholesteryl 3-beta-D-glucoside [RHEA:70303]
  beta-D-glucosyl-(1<->1')-N-(15Z-tetracosenoyl)-sphing-4-enine + cholesterol = N-(15Z-tetracosenoyl)-sphing-4-enine + cholesteryl 3-beta-D-glucoside [RHEA:70315]
  a beta-D-xylosyl-(1<->1')-N-acylsphing-4-enine + cholesterol = cholesteryl 3-beta-D-xyloside + an N-acylsphing-4-enine [RHEA:70239]
  beta-D-glucosyl-(1<->1)-N-octadecanoylsphing-4-enine + cholesterol = cholesteryl 3-beta-D-glucoside + N-octadecanoylsphing-4-enine [RHEA:70311]
  beta-D-xylosyl-(1<->1')-N-(9Z-octadecenoyl)-sphing-4-enine + cholesterol = cholesteryl 3-beta-D-xyloside + N-(9Z-octadecenoyl)-sphing-4-enine [RHEA:70251]
Member: galactosylceramidase (EC 3.2.1.46); glucosylceramidase (EC 3.2.1.45). Genes: Gba_4 (ELAFOR_R02839, A0A851UV89)
  beta-D-glucosyl-N-(9Z-octadecenoyl)-sphing-4E-enine + cholesterol = N-(9Z-octadecenoyl)-sphing-4-enine + cholesteryl 3-beta-D-glucoside [RHEA:58324]
  cholesteryl 3-beta-D-glucoside + H2O = cholesterol + D-glucose [RHEA:11956]
  a beta-D-glucosyl-(1<->1')-N-acylsphing-4-enine + cholesterol = cholesteryl 3-beta-D-glucoside + an N-acylsphing-4-enine [RHEA:58264]
  a beta-D-galactosyl-(1<->1')-N-acylsphing-4-enine + H2O = D-galactose + an N-acylsphing-4-enine [RHEA:14297]
  a beta-D-glucosyl-(1<->1')-N-acylsphing-4-enine + H2O = an N-acylsphing-4-enine + D-glucose [RHEA:13269]
  1-(beta-D-galactosyl)-N-dodecanoylsphing-4-enine + cholesterol = cholesteryl 3-beta-D-galactoside + N-dodecanoylsphing-4-enine [RHEA:70255]
  a beta-D-galactosyl-(1<->1')-N-acylsphing-4-enine + cholesterol = cholesteryl 3-beta-D-galactoside + an N-acylsphing-4-enine [RHEA:70235]
  beta-D-xylosyl-(1<->1')-N-(9Z-octadecenoyl)-sphing-4-enine + cholesterol = cholesteryl 3-beta-D-xyloside + N-(9Z-octadecenoyl)-sphing-4-enine [RHEA:70251]
  beta-D-glucosyl-(1<->1)-N-octadecanoylsphing-4-enine + cholesterol = cholesteryl 3-beta-D-glucoside + N-octadecanoylsphing-4-enine [RHEA:70311]
  beta-D-glucosyl-N-dodecanoylsphing-4-enine + cholesterol = N-dodecanoylsphing-4-enine + cholesteryl 3-beta-D-glucoside [RHEA:70307]
  a beta-D-xylosyl-(1<->1')-N-acylsphing-4-enine + cholesterol = cholesteryl 3-beta-D-xyloside + an N-acylsphing-4-enine [RHEA:70239]
  beta-D-glucosyl-N-octanoylsphing-4E-enine + cholesterol = N-octanoylsphing-4-enine + cholesteryl 3-beta-D-glucoside [RHEA:70303]
  beta-D-glucosyl-(1<->1')-N-(15Z-tetracosenoyl)-sphing-4-enine + cholesterol = N-(15Z-tetracosenoyl)-sphing-4-enine + cholesteryl 3-beta-D-glucoside [RHEA:70315]
Member: glucosylceramidase (EC 3.2.1.45); galactosylceramidase (EC 3.2.1.46). Genes: Gba_0 (ELAFOR_R12676, A0A851UZJ0)
  a beta-D-galactosyl-(1<->1')-N-acylsphing-4-enine + cholesterol = cholesteryl 3-beta-D-galactoside + an N-acylsphing-4-enine [RHEA:70235]
  a beta-D-glucosyl-(1<->1')-N-acylsphing-4-enine + H2O = an N-acylsphing-4-enine + D-glucose [RHEA:13269]
  a beta-D-galactosyl-(1<->1')-N-acylsphing-4-enine + H2O = D-galactose + an N-acylsphing-4-enine [RHEA:14297]
  beta-D-glucosyl-N-(9Z-octadecenoyl)-sphing-4E-enine + cholesterol = N-(9Z-octadecenoyl)-sphing-4-enine + cholesteryl 3-beta-D-glucoside [RHEA:58324]
  cholesteryl 3-beta-D-glucoside + H2O = cholesterol + D-glucose [RHEA:11956]
  1-(beta-D-galactosyl)-N-dodecanoylsphing-4-enine + cholesterol = cholesteryl 3-beta-D-galactoside + N-dodecanoylsphing-4-enine [RHEA:70255]
  a beta-D-glucosyl-(1<->1')-N-acylsphing-4-enine + cholesterol = cholesteryl 3-beta-D-glucoside + an N-acylsphing-4-enine [RHEA:58264]
  beta-D-xylosyl-(1<->1')-N-(9Z-octadecenoyl)-sphing-4-enine + cholesterol = cholesteryl 3-beta-D-xyloside + N-(9Z-octadecenoyl)-sphing-4-enine [RHEA:70251]
  beta-D-glucosyl-N-octanoylsphing-4E-enine + cholesterol = N-octanoylsphing-4-enine + cholesteryl 3-beta-D-glucoside [RHEA:70303]
  beta-D-glucosyl-(1<->1')-N-(15Z-tetracosenoyl)-sphing-4-enine + cholesterol = N-(15Z-tetracosenoyl)-sphing-4-enine + cholesteryl 3-beta-D-glucoside [RHEA:70315]
  beta-D-glucosyl-(1<->1)-N-octadecanoylsphing-4-enine + cholesterol = cholesteryl 3-beta-D-glucoside + N-octadecanoylsphing-4-enine [RHEA:70311]
  beta-D-glucosyl-N-dodecanoylsphing-4-enine + cholesterol = N-dodecanoylsphing-4-enine + cholesteryl 3-beta-D-glucoside [RHEA:70307]
  a beta-D-xylosyl-(1<->1')-N-acylsphing-4-enine + cholesterol = cholesteryl 3-beta-D-xyloside + an N-acylsphing-4-enine [RHEA:70239]
Member: galactosylceramidase (EC 3.2.1.46); glucosylceramidase (EC 3.2.1.45). Genes: Gba_3 (ELAFOR_R02720, A0A851V019)
  a beta-D-galactosyl-(1<->1')-N-acylsphing-4-enine + cholesterol = cholesteryl 3-beta-D-galactoside + an N-acylsphing-4-enine [RHEA:70235]
  beta-D-glucosyl-N-(9Z-octadecenoyl)-sphing-4E-enine + cholesterol = N-(9Z-octadecenoyl)-sphing-4-enine + cholesteryl 3-beta-D-glucoside [RHEA:58324]
  1-(beta-D-galactosyl)-N-dodecanoylsphing-4-enine + cholesterol = cholesteryl 3-beta-D-galactoside + N-dodecanoylsphing-4-enine [RHEA:70255]
  cholesteryl 3-beta-D-glucoside + H2O = cholesterol + D-glucose [RHEA:11956]
  a beta-D-glucosyl-(1<->1')-N-acylsphing-4-enine + cholesterol = cholesteryl 3-beta-D-glucoside + an N-acylsphing-4-enine [RHEA:58264]
  a beta-D-galactosyl-(1<->1')-N-acylsphing-4-enine + H2O = D-galactose + an N-acylsphing-4-enine [RHEA:14297]
  a beta-D-glucosyl-(1<->1')-N-acylsphing-4-enine + H2O = an N-acylsphing-4-enine + D-glucose [RHEA:13269]
  a beta-D-xylosyl-(1<->1')-N-acylsphing-4-enine + cholesterol = cholesteryl 3-beta-D-xyloside + an N-acylsphing-4-enine [RHEA:70239]
  beta-D-glucosyl-(1<->1)-N-octadecanoylsphing-4-enine + cholesterol = cholesteryl 3-beta-D-glucoside + N-octadecanoylsphing-4-enine [RHEA:70311]
  beta-D-glucosyl-N-octanoylsphing-4E-enine + cholesterol = N-octanoylsphing-4-enine + cholesteryl 3-beta-D-glucoside [RHEA:70303]
  beta-D-glucosyl-(1<->1')-N-(15Z-tetracosenoyl)-sphing-4-enine + cholesterol = N-(15Z-tetracosenoyl)-sphing-4-enine + cholesteryl 3-beta-D-glucoside [RHEA:70315]
  beta-D-glucosyl-N-dodecanoylsphing-4-enine + cholesterol = N-dodecanoylsphing-4-enine + cholesteryl 3-beta-D-glucoside [RHEA:70307]
  beta-D-xylosyl-(1<->1')-N-(9Z-octadecenoyl)-sphing-4-enine + cholesterol = cholesteryl 3-beta-D-xyloside + N-(9Z-octadecenoyl)-sphing-4-enine [RHEA:70251]
Other members. Genes: Star (ELAFOR_R04055, A0A851USF4)
